Valine, leucine and isoleucine biosynthesis in Evtepia gabavorous
Subsystem of 2211183.3 (emmamglass/ProbioticsAndWomensHealth), a genome-scale metabolic model of Evtepia gabavorous. It holds 17 reactions and 12 genes.
The model file names no subsystems; reactions are grouped by the subsystem or pathway that their identifiers have in BiGG, VMH, KEGG or MetaCyc, so a group may be only a fragment of its pathway.
Identifiers like bpj:B2904_orf1482 are KEGG genes, often of other species, which seem to stand in for this genome's matching genes.

reaction | equation | compartment | EC | gene rule | PMID
Isopropylmalate Isomerase | 3-Isopropylmalate <-> 2-Isopropylmaleate + H2O | cytosol | 4.2.1.33 | bpj:B2904_orf1482 or fpra:CG447_12450 | -
Isopropylmalate Isomerase | 2-Isopropylmalate <-> H2O + 2-Isopropylmaleate | cytosol | 4.2.1.33 | bpj:B2904_orf1482 or fpra:CG447_12450 | -
(R)-2-Methylmalate Hydro-Lyase | D-Citramalate <-> H2O + Citraconate | cytosol | 4.2.1.35 | bpj:B2904_orf1482 or fpra:CG447_12450 | -
2-methylmaleate hydratase | Citraconate + H2O <-> D-erythro-3-Methylmalate | cytosol | - | bpj:B2904_orf1482 or fpra:CG447_12450 | -
(2R,3S)-3-methylmalate:NAD+ oxidoreductase | NAD + D-erythro-3-Methylmalate -> NADH + CO2 + 2-Oxobutyrate | cytosol | 1.1.1.85 | amij:EQM06_00385 | -
Acetolactate Synthase | Pyruvate + H+ + 2-Oxobutyrate <-> CO2 + 2-Aceto-2-hydroxybutanoate | cytosol | 2.2.1.6 | olo:ADJ70_08700 or fpla:A4U99_13145 or mno:Mnod_8567 | -
(S)-2-Aceto-2-hydroxybutanoate:NADP+ oxidoreductase (isomerizing) | 2-Aceto-2-hydroxybutanoate <-> (R)-3-Hydroxy-3-methyl-2-oxopentanoate | cytosol | 1.1.1.86, 5.4.99.3 | ibu:IB211_00679c | -
(R)-2,3-Dihydroxy-3-methylpentanoate:NADP+ oxidoreductase | NADP + 2,3-Dihydroxy-3-methylvalerate <-> NADPH + H+ + (R)-3-Hydroxy-3-methyl-2-oxopentanoate | cytosol | 1.1.1.86 | ibu:IB211_00679c | -
(S)-2-acetolactate pyruvate-lyase (carboxylating) | 2 Pyruvate + H+ -> CO2 + (2S)-2-hydroxy-2-methyl-3-oxobutanoate | cytosol | 2.2.1.6, 4.1.3.18 | olo:ADJ70_08700 or fpla:A4U99_13145 or mno:Mnod_8567 | -
(R)-2,3-Dihydroxy-3-methylbutanoate:NADP+ oxidoreductase (isomerizing) | NADPH + H+ + (2S)-2-hydroxy-2-methyl-3-oxobutanoate <-> NADP + (2R)-2,3-dihydroxy-3-methylbutanoate | cytosol | 1.1.1.86 | ibu:IB211_00679c | -
(R)-2,3-Dihydroxy-3-methylbutanoate hydro-lyase | (2R)-2,3-dihydroxy-3-methylbutanoate -> 3-Methyl-2-oxobutanoate + H2O | cytosol | 4.2.1.9 | fpla:A4U99_05310 | -
2-Isopropylmalate Synthase | H2O + Acetyl-CoA + 3-Methyl-2-oxobutanoate -> CoA + H+ + 2-Isopropylmalate | cytosol | 2.3.3.13, 4.1.3.12 | rgn:RGna_03835 or amij:EQM06_00390 or rim:ROI_02210 | -
Valine--Pyruvate Aminotransferase | Pyruvate + L-Valine <-> L-Alanine + 3-Methyl-2-oxobutanoate | cytosol | 2.6.1.66 | lrn:CMV25_06685 | -
(S)-2-Acetolactate methylmutase | (2S)-2-hydroxy-2-methyl-3-oxobutanoate <-> 2-Oxo-3-hydroxyisovalerate | cytosol | 1.1.1.86, 5.4.99.3 | ibu:IB211_00679c | -
(R)-2,3-Dihydroxy-3-methylbutanoate:NADP+ oxidoreductase | NADP + 2,3-Dihydroxy-isovalerate <-> NADPH + H+ + 2-Oxo-3-hydroxyisovalerate | cytosol | 1.1.1.86 | ibu:IB211_00679c | -
Dihydroxy-Acid Dehydratase | 2,3-Dihydroxy-3-methylvalerate -> 3MOP + H2O | cytosol | 4.2.1.9 | fpla:A4U99_05310 | -
(2R,3S)-3-isopropylmalate:NAD+ oxidoreductase | NAD + 3-Isopropylmalate <-> 2-isopropyl-3-oxosuccinate + NADH + H+ | cytosol | 1.1.1.85 | amij:EQM06_00385 | -